Pentose and glucuronate interconversion in Halalkalibacter akibai JCM 9157

Class: Carbohydrate metabolism. Proteins placed by automatic annotation (unreviewed entries).

Member: glucuronate isomerase (EC 5.3.1.12). Genes: uxaC (JCM9157_1857, W4QT13), uxaC (JCM9157_3540, W4QXJ7)
  D-glucuronate = D-fructuronate [RHEA:13049]
  aldehydo-D-galacturonate = keto-D-tagaturonate [RHEA:27702]
Member: mannonate dehydratase (EC 4.2.1.8). Genes: uxuA (JCM9157_3541, W4QYI4)
  D-mannonate = 2-dehydro-3-deoxy-D-gluconate + H2O [RHEA:20097]
